A KEGG organism pathway
Organism: Neogale vison (American mink) (Eukaryotes > Animals > Mammals > Carnivora)
The steps and any description are KEGG's general ones. This genome's genes are matched to them by orthology.

[Interactions and regulation (reference wiring, genes placed by orthology)]
- Triiodothyronine indirectly inhibits PRKAA1 group (PRKAA1, PRKAA2, PRKAB2, PRKAB1, PRKAG1, PRKAG3, PRKAG2).
- PRKAA1 group indirectly inhibits L-Noradrenaline.
- L-Noradrenaline activates 122919270 [ADRB3].
- 122919270 [ADRB3] activates 122915932 [GNAS]/122915933 [GNAS].
- 122915932 [GNAS]/122915933 [GNAS] activates ADCY1 group (ADCY1, ADCY2, ADCY3, ADCY4, ADCY5, ADCY6, ADCY7, ADCY8, ADCY9, ADCY10, 122899450 [ADCY10]).
- ADCY1 group activates 3',5'-Cyclic AMP.
- 3',5'-Cyclic AMP activates PRKACB/PRKACA.
- PRKACB/PRKACA activates PLIN1, LIPE, CREB1 group (CREB1, CREB3L2, CREB3L3, CREB3L1, CREB3, CREB3L4, CREB5), KDM3B/KDM3A and MAP3K5 by phosphorylation.
- MAP3K5 activates MAP2K3 by phosphorylation.
- MAP2K3 activates MAPK12 group (MAPK12, MAPK11, MAPK13, MAPK14) by phosphorylation.
- MAPK12 group activates PPARGC1A and ATF2 by phosphorylation.
- PPARGC1A induces expression of UCP1.
- ATF2 induces expression of PPARGC1A, FGF21, ZNF516 and UCP1.
- ZNF516 binds KDM1A.
- KDM3B/KDM3A binds SMARCA4 group (SMARCA4, SMARCA2, SMARCB1, SMARCC2, SMARCC1, SMARCD1, SMARCD3, SMARCD2, SMARCE1, ACTB, ACTG1, ACTL6A, ACTL6B, ARID1A, ARID1B, DPF3, DPF1, 122916472 [SMARCE1]) and PPARG.
- KDM3B/KDM3A induces expression of UCP1.
- SMARCA4 group binds PPARG.
- CREB1 group induces expression of ZNF516 and UCP1.
- PLIN1 acts indirectly on LIPE.
- Anandamide activates CNR1.
- CNR1 inhibits ADCY1 group.
- 2-Arachidonoylglycerol activates CNR1.
- PRDM16 binds ZNF516 and KDM1A.
- Nicotine indirectly inhibits PRKAA1 group.
- Estradiol-17beta indirectly inhibits PRKAA1 group.
- GCG indirectly inhibits PRKAA1 group.
- BMP8A/BMP8B indirectly inhibits PRKAA1 group.
- Fatty acid activates UCP1.
- FGF21 activates FGFR1.
- FGFR1 activates FRS2.
- FRS2 activates GRB2.
- GRB2 activates SOS2/SOS1.
- SOS2/SOS1 activates HRAS group (HRAS, KRAS, NRAS, 122899136 [NRAS]).
- HRAS group indirectly activates RPS6KA3 group (RPS6KA3, RPS6KA6, RPS6KA1, RPS6KA2).
- RPS6KA3 group inhibits TSC1/TSC2 by phosphorylation.
- TSC1/TSC2 inhibits RHEB.
- RHEB activates RPTOR, MTOR and MLST8.
- MTOR binds MLST8.
- MTOR activates RPS6KB1/RPS6KB2 by phosphorylation.
- RPS6KB1/RPS6KB2 activates RPS6 by phosphorylation.
- RPS6 induces expression of UCP1 and FGF21.
- RPTOR binds MTOR.
- KLB binds FGFR1.
- NPR1 activates 3',5'-Cyclic GMP.
- 3',5'-Cyclic GMP activates PRKG1/PRKG2.
- PRKG1/PRKG2 activates PLIN1, LIPE and MAPK12 group by phosphorylation.
- AKT1S1 inhibits RPTOR and MTOR.

[Genes]
- SDHA (122896387): succinate dehydrogenase [ubiquinone] flavoprotein subunit, mitochondrial isoform X1 [K00234; EC 1.3.5.1]
- SDHB (122899501): succinate dehydrogenase [ubiquinone] iron-sulfur subunit, mitochondrial [K00235; EC 1.3.5.1]
- 122910054: succinate dehydrogenase (ubiquinone) cytochrome b560 subunit [K00236]
- SDHC (122918379): succinate dehydrogenase cytochrome b560 subunit, mitochondrial [K00236]
- SDHD (122912281): succinate dehydrogenase [ubiquinone] cytochrome b small subunit, mitochondrial isoform X1 [K00237]
- 122910115: cytochrome b-c1 complex subunit Rieske, mitochondrial-like [K00411; EC 7.1.1.8]
- 122911488: cytochrome b-c1 complex subunit Rieske, mitochondrial [K00411; EC 7.1.1.8]
- CYTB (14841851): cytochrome b [K00412]
- 122904230: ubiquinol-cytochrome c reductase cytochrome c1 subunit [K00413]
- 122909454: ubiquinol-cytochrome c reductase core subunit 1 [K00414]
- 122895793: ubiquinol-cytochrome c reductase core subunit 2 [K00415]
- 122899923: ubiquinol-cytochrome c reductase subunit 6 [K00416]
- 122889565: ubiquinol-cytochrome c reductase subunit 7 [K00417]
- 122892438: ubiquinol-cytochrome c reductase subunit 7 [K00417]
- 122899957: ubiquinol-cytochrome c reductase subunit 7 [K00417]
- 122904422: ubiquinol-cytochrome c reductase subunit 7 [K00417]
- 122889942: ubiquinol-cytochrome c reductase subunit 8 [K00418]
- 122891839: ubiquinol-cytochrome c reductase subunit 8 [K00418]
- 122902031: ubiquinol-cytochrome c reductase subunit 9 [K00419]
- 122909942: ubiquinol-cytochrome c reductase subunit 10 [K00420]
- MGLL (122909139): monoglyceride lipase isoform X1 [K01054; EC 3.1.1.23]
- ACSL1 (122889987): long-chain-fatty-acid--CoA ligase 1 isoform X1 [K01897; EC 6.2.1.3]
- ACSL6 (122892004): long-chain-fatty-acid--CoA ligase 6 isoform X1 [K01897; EC 6.2.1.3]
- ACSL4 (122897557): long-chain-fatty-acid--CoA ligase 4 isoform X1 [K01897; EC 6.2.1.3]
- ACSL5 (122901115): long-chain-fatty-acid--CoA ligase 5 isoform X1 [K01897; EC 6.2.1.3]
- ACSL3 (122902357): long-chain-fatty-acid--CoA ligase 3 [K01897; EC 6.2.1.3]
- ATP8 (14841843): ATP synthase F0 subunit 8 [K02125]
- ATP6 (14841844): ATP synthase F0 subunit 6 [K02126]
- ATP5PB (122900323): ATP synthase F(0) complex subunit B1, mitochondrial [K02127]
- ATP5MC2 (122891642): ATP synthase F(0) complex subunit C2, mitochondrial [K02128]
- 122896727: ATP synthase F(0) complex subunit C3, mitochondrial-like [K02128]
- 122896778: ATP synthase F(0) complex subunit C2, mitochondrial-like [K02128]
- ATP5MC3 (122902615): ATP synthase F(0) complex subunit C3, mitochondrial [K02128]
- ATP5MC1 (122906610): ATP synthase F(0) complex subunit C1, mitochondrial [K02128]
- 122908798: ATP synthase F(0) complex subunit C2, mitochondrial-like [K02128]
- ATP5ME (122919142): F-type H+-transporting ATPase subunit e [K02129]
- ATP5MF (122896159): F-type H+-transporting ATPase subunit f [K02130]
- 122915804: F-type H+-transporting ATPase subunit f [K02130]
- 122896797: ATP synthase-coupling factor 6, mitochondrial [K02131]
- 122896839: ATP synthase-coupling factor 6, mitochondrial [K02131]
- ATP5PF (122908364): ATP synthase-coupling factor 6, mitochondrial [K02131]
- ATP5F1A (122902906): ATP synthase subunit alpha, mitochondrial [K02132]
- ATP5F1B (122891405): ATP synthase subunit beta, mitochondrial [K02133; EC 7.1.2.2]
- ATP5F1D (122909967): ATP synthase subunit delta, mitochondrial [K02134]
- 122901826: ATP synthase subunit epsilon, mitochondrial-like [K02135]
- 122904096: ATP synthase subunit epsilon, mitochondrial [K02135]
- 122906212: ATP synthase subunit epsilon, mitochondrial-like [K02135]
- ATP5F1E (122915928): ATP synthase subunit epsilon, mitochondrial [K02135]
- ATP5F1C (122890845): ATP synthase subunit gamma, mitochondrial isoform X1 [K02136]
- ATP5PO (122908319): ATP synthase subunit O, mitochondrial [K02137]
- 122900900: ATP synthase subunit d, mitochondrial-like [K02138]
- ATP5PD (122906004): ATP synthase subunit d, mitochondrial [K02138]
- ATP5MG (122912336): F-type H+-transporting ATPase subunit g [K02140]
- COX1 (14841841): cytochrome c oxidase subunit I [K02256; EC 7.1.1.9]
- 122906777: protoheme IX farnesyltransferase, mitochondrial [K02257; EC 2.5.1.141]
- 122906561: cytochrome c oxidase assembly protein subunit 11 [K02258]
- COX15 (122901010): cytochrome c oxidase assembly protein COX15 homolog isoform X1 [K02259; EC 1.17.99.9]
- 122908536: cytochrome c oxidase assembly protein subunit 17 [K02260]
- COX2 (14841842): cytochrome c oxidase subunit II [K02261]
- COX3 (14841845): cytochrome c oxidase subunit III [K02262]
- 122911162: cytochrome c oxidase subunit 4 [K02263]
- 122915598: cytochrome c oxidase subunit 4 [K02263]
- 122893690: cytochrome c oxidase subunit 5a [K02264]
- 122915687: cytochrome c oxidase subunit 5b [K02265]
- 122894239: cytochrome c oxidase subunit 6a [K02266]
- 122895433: cytochrome c oxidase subunit 6a [K02266]
- 122903357: cytochrome c oxidase subunit 6a [K02266]
- 122891980: cytochrome c oxidase subunit 6b [K02267]
- 122911559: cytochrome c oxidase subunit 6b [K02267]
- 122912869: cytochrome c oxidase subunit 6b [K02267]
- 122913938: cytochrome c oxidase subunit 6b [K02267]
- 122896390: cytochrome c oxidase subunit 6c [K02268]
- 122914073: cytochrome c oxidase subunit 6c [K02268]
- 122897493: cytochrome c oxidase subunit 7a [K02270]
- 122903450: cytochrome c oxidase subunit 7a [K02270]
- 122905394: cytochrome c oxidase subunit 7a [K02270]
- 122911585: cytochrome c oxidase subunit 7a [K02270]
- COX7A2L (122915125): cytochrome c oxidase subunit 7a [K02270]
- 122889784: cytochrome c oxidase subunit 7b [K02271]
- 122897159: cytochrome c oxidase subunit 7b [K02271]
- 122900125: cytochrome c oxidase subunit 7b [K02271]
- 122897479: cytochrome c oxidase subunit 7c [K02272]
- 122910059: cytochrome c oxidase subunit 7c [K02272]
- 122917769: cytochrome c oxidase subunit 7c [K02272]
- 122914556: cytochrome c oxidase subunit 8 [K02273]
- HRAS (122913220): GTPase HRas isoform X1 [K02833]
- RPS6 (122917575): 40S ribosomal protein S6 [K02991]
- SOS2 (122894274): son of sevenless homolog 2 isoform X1 [K03099]
- SOS1 (122915138): son of sevenless homolog 1 isoform X1 [K03099]
- ND1 (14841852): NADH dehydrogenase subunit 1 [K03878; EC 7.1.1.2]
- ND2 (14841840): NADH dehydrogenase subunit 2 [K03879; EC 7.1.1.2]
- ND3 (14841846): NADH dehydrogenase subunit 3 [K03880; EC 7.1.1.2]
- ND4 (14841848): NADH dehydrogenase subunit 4 [K03881; EC 7.1.1.2]
- ND4L (14841847): NADH dehydrogenase subunit 4L [K03882; EC 7.1.1.2]
- ND5 (14841849): NADH dehydrogenase subunit 5 [K03883; EC 7.1.1.2]
- ND6 (14841850): NADH dehydrogenase subunit 6 [K03884; EC 7.1.1.2]
- NDUFS1 (122902230): NADH-ubiquinone oxidoreductase 75 kDa subunit, mitochondrial [K03934; EC 7.1.1.2]
- NDUFS2 (122918373): NADH dehydrogenase [ubiquinone] iron-sulfur protein 2, mitochondrial isoform X1 [K03935; EC 7.1.1.2]
- NDUFS3 (122912907): NADH dehydrogenase [ubiquinone] iron-sulfur protein 3, mitochondrial [K03936; EC 7.1.1.2]
- NDUFS4 (122894329): NADH dehydrogenase [ubiquinone] iron-sulfur protein 4, mitochondrial [K03937]
- 122897039: NADH dehydrogenase (ubiquinone) Fe-S protein 5 [K03938]
- NDUFS5 (122899787): NADH dehydrogenase [ubiquinone] iron-sulfur protein 5 [K03938]
- 122906214: NADH dehydrogenase (ubiquinone) Fe-S protein 5 [K03938]
- 122908823: NADH dehydrogenase (ubiquinone) Fe-S protein 5 [K03938]
- NDUFS6 (122896151): NADH dehydrogenase [ubiquinone] iron-sulfur protein 6, mitochondrial isoform X1 [K03939]
- NDUFS7 (122909951): NADH dehydrogenase [ubiquinone] iron-sulfur protein 7, mitochondrial [K03940; EC 7.1.1.2]
- NDUFS8 (122913199): NADH dehydrogenase [ubiquinone] iron-sulfur protein 8, mitochondrial isoform X1 [K03941; EC 7.1.1.2]
- NDUFV1 (122913194): NADH dehydrogenase [ubiquinone] flavoprotein 1, mitochondrial [K03942; EC 7.1.1.2]
- NDUFV2 (122903032): NADH dehydrogenase [ubiquinone] flavoprotein 2, mitochondrial [K03943; EC 7.1.1.2]
- NDUFV3 (122908267): NADH dehydrogenase [ubiquinone] flavoprotein 3, mitochondrial isoform X1 [K03944]
- NDUFA1 (122897149): NADH dehydrogenase [ubiquinone] 1 alpha subcomplex subunit 1 [K03945]
- 122915592: NADH dehydrogenase (ubiquinone) 1 alpha subcomplex subunit 1 [K03945]
- NDUFA2 (122890557): NADH dehydrogenase [ubiquinone] 1 alpha subcomplex subunit 2 [K03946]
- NDUFA3 (122911678): NADH dehydrogenase [ubiquinone] 1 alpha subcomplex subunit 3 [K03947]
- COXFA4L2 (122891482): NADH dehydrogenase [ubiquinone] 1 alpha subcomplex subunit 4-like 2 [K03948]
- 122894691: NADH dehydrogenase (ubiquinone) 1 alpha subcomplex subunit 4 [K03948]
- 122897372: NADH dehydrogenase (ubiquinone) 1 alpha subcomplex subunit 4 [K03948]
- 122903641: NADH dehydrogenase (ubiquinone) 1 alpha subcomplex subunit 4 [K03948]
- COXFA4 (122904860): cytochrome c oxidase subunit NDUFA4 [K03948]
- NDUFA5 (122905031): NADH dehydrogenase [ubiquinone] 1 alpha subcomplex subunit 5 [K03949]
- NDUFA6 (122891864): NADH dehydrogenase [ubiquinone] 1 alpha subcomplex subunit 6 [K03950]
- NDUFA7 (122909803): NADH dehydrogenase [ubiquinone] 1 alpha subcomplex subunit 7 [K03951]
- NDUFA8 (122917290): NADH dehydrogenase [ubiquinone] 1 alpha subcomplex subunit 8 [K03952]
- NDUFA9 (122891108): NADH dehydrogenase [ubiquinone] 1 alpha subcomplex subunit 9, mitochondrial [K03953]
- NDUFA10 (122902465): NADH dehydrogenase [ubiquinone] 1 alpha subcomplex subunit 10, mitochondrial [K03954]
- NDUFAB1 (122895608): acyl carrier protein, mitochondrial [K03955]
- NDUFA11 (122909833): NADH dehydrogenase [ubiquinone] 1 alpha subcomplex subunit 11 [K03956]
- NDUFB1 (122894479): NADH dehydrogenase [ubiquinone] 1 beta subcomplex subunit 1 [K03957]
- NDUFB2 (122905137): NADH dehydrogenase [ubiquinone] 1 beta subcomplex subunit 2, mitochondrial [K03958]
- NDUFB3 (122902186): NADH dehydrogenase [ubiquinone] 1 beta subcomplex subunit 3 [K03959]
- NDUFB4 (122908543): NADH dehydrogenase [ubiquinone] 1 beta subcomplex subunit 4 [K03960]
- 122909800: NADH dehydrogenase (ubiquinone) 1 beta subcomplex subunit 4 [K03960]
- NDUFB5 (122908719): NADH dehydrogenase [ubiquinone] 1 beta subcomplex subunit 5, mitochondrial isoform X1 [K03961]
- NDUFB6 (122917534): NADH dehydrogenase [ubiquinone] 1 beta subcomplex subunit 6 [K03962]
- NDUFB7 (122909545): NADH dehydrogenase [ubiquinone] 1 beta subcomplex subunit 7 [K03963]
- NDUFB8 (122901022): NADH dehydrogenase [ubiquinone] 1 beta subcomplex subunit 8, mitochondrial [K03964]
- NDUFB9 (122904311): NADH dehydrogenase [ubiquinone] 1 beta subcomplex subunit 9 [K03965]
- NDUFB10 (122896181): NADH dehydrogenase [ubiquinone] 1 beta subcomplex subunit 10 [K03966]
- 122892467: NADH dehydrogenase (ubiquinone) 1 subunit C1 [K03967]
- 122903016: NADH dehydrogenase (ubiquinone) 1 subunit C1 [K03967]
- NDUFC1 (122919183): NADH dehydrogenase [ubiquinone] 1 subunit C1, mitochondrial [K03967]
- NDUFC2 (122912547): NADH dehydrogenase [ubiquinone] 1 subunit C2 [K03968]
- 122919270: adrenergic receptor beta-3 [K04143]
- CNR1 (122904755): cannabinoid receptor 1 [K04277]
- PRKACB (122900129): cAMP-dependent protein kinase catalytic subunit beta isoform X1 [K04345; EC 2.7.11.11]
- PRKACA (122909651): cAMP-dependent protein kinase catalytic subunit alpha [K04345; EC 2.7.11.11]
- FGFR1 (122889876): fibroblast growth factor receptor 1 isoform X1 [K04362; EC 2.7.10.1]
- GRB2 (122905991): growth factor receptor-bound protein 2 [K04364]
- RPS6KA3 (122897429): ribosomal protein S6 kinase alpha-3 isoform X1 [K04373; EC 2.7.11.1]
- RPS6KA6 (122897556): ribosomal protein S6 kinase alpha-6 isoform X1 [K04373; EC 2.7.11.1]
- RPS6KA1 (122899613): ribosomal protein S6 kinase alpha-1 isoform X1 [K04373; EC 2.7.11.1]
- RPS6KA2 (122902642): ribosomal protein S6 kinase alpha-2 isoform X1 [K04373; EC 2.7.11.1]
- MAP3K5 (122906270): mitogen-activated protein kinase kinase kinase 5 isoform X1 [K04426; EC 2.7.11.25]
- MAP2K3 (122906843): dual specificity mitogen-activated protein kinase kinase 3 [K04432; EC 2.7.12.2]
- MAPK12 (122891909): mitogen-activated protein kinase 12 isoform X1 [K04441; EC 2.7.11.24]
- MAPK11 (122891975): mitogen-activated protein kinase 11 [K04441; EC 2.7.11.24]
- MAPK13 (122910068): mitogen-activated protein kinase 13 isoform X1 [K04441; EC 2.7.11.24]
- MAPK14 (122910086): mitogen-activated protein kinase 14 isoform X1 [K04441; EC 2.7.11.24]
- ATF2 (122902614): cyclic AMP-dependent transcription factor ATF-2 isoform X1 [K04450]
- 122915932: guanine nucleotide-binding protein G(s) subunit alpha [K04632]
- 122915933: guanine nucleotide-binding protein G(s) subunit alpha [K04632]
- RPS6KB1 (122906505): ribosomal protein S6 kinase beta-1 isoform X1 [K04688; EC 2.7.11.1]
- RPS6KB2 (122913186): ribosomal protein S6 kinase beta-2 isoform X1 [K04688; EC 2.7.11.1]
- GCG (122901822): glucagon [K05259]
- ACTB (122895995): actin, cytoplasmic 1 [K05692]
- ACTG1 (122905894): actin, cytoplasmic 2 [K05692]
- CREB1 (122902244): cyclic AMP-responsive element-binding protein 1 isoform X1 [K05870]
- LIPE (122912071): hormone-sensitive lipase isoform X1 [K07188; EC 3.1.1.79]
- PRKAA1 (122894750): 5'-AMP-activated protein kinase catalytic subunit alpha-1 isoform X1 [K07198; EC 2.7.11.31]
- PRKAA2 (122900018): 5'-AMP-activated protein kinase catalytic subunit alpha-2 isoform X1 [K07198; EC 2.7.11.31]
- PRKAB2 (122900404): 5'-AMP-activated protein kinase subunit beta-2 isoform X1 [K07199]
- PRKAB1 (122903371): 5'-AMP-activated protein kinase subunit beta-1 [K07199]
- PRKAG1 (122891254): 5'-AMP-activated protein kinase subunit gamma-1 isoform X1 [K07200]
- PRKAG3 (122901740): 5'-AMP-activated protein kinase subunit gamma-3 [K07200]
- PRKAG2 (122905216): 5'-AMP-activated protein kinase subunit gamma-2 isoform X1 [K07200]
- PPARGC1A (122890143): peroxisome proliferator-activated receptor gamma coactivator 1-alpha isoform X1 [K07202]
- MTOR (122899446): serine/threonine-protein kinase mTOR [K07203; EC 2.7.11.1]
- RPTOR (122905906): regulatory-associated protein of mTOR [K07204]
- TSC1 (122917138): hamartin [K07206]
- TSC2 (122896129): tuberin isoform X1 [K07207]
- RHEB (122905217): GTP-binding protein Rheb [K07208]
- PRKG1 (122900680): cGMP-dependent protein kinase 1 isoform X1 [K07376; EC 2.7.11.12]
- KRAS (122892446): GTPase KRas isoform X1 [K07827]
- 122899136: LOW QUALITY PROTEIN: GTPase NRas-like [K07828]
- NRAS (122900359): GTPase NRas [K07828]
- ADCY1 (122904661): adenylate cyclase type 1 [K08041; EC 4.6.1.1]
- ADCY2 (122896073): adenylate cyclase type 2 [K08042; EC 4.6.1.1]
- ADCY3 (122915263): adenylate cyclase type 3 [K08043; EC 4.6.1.1]
- ADCY4 (122893638): adenylate cyclase type 4 [K08044; EC 4.6.1.1]
- ADCY5 (122908870): adenylate cyclase type 5 isoform X1 [K08045; EC 4.6.1.1]
- ADCY6 (122892410): adenylate cyclase type 6 [K08046; EC 4.6.1.1]
- ADCY7 (122911463): adenylate cyclase type 7 isoform X1 [K08047; EC 4.6.1.1]
- ADCY8 (122904294): adenylate cyclase type 8 [K08048; EC 4.6.1.1]
- ADCY9 (122895879): adenylate cyclase type 9 [K08049; EC 4.6.1.1]
- MLST8 (122895593): target of rapamycin complex subunit LST8 isoform X1 [K08266]
- PPARG (122909195): peroxisome proliferator-activated receptor gamma isoform X1 [K08530]
- CPT1A (122913275): carnitine O-palmitoyltransferase 1, liver isoform isoform X1 [K08765; EC 2.3.1.21]
- CPT2 (122899986): carnitine O-palmitoyltransferase 2, mitochondrial [K08766; EC 2.3.1.21]
- PLIN1 (122893727): perilipin-1 [K08768]
- UCP1 (122919167): mitochondrial brown fat uncoupling protein 1 isoform X1 [K08769]
- NDUFAF3 (122910666): NADH dehydrogenase [ubiquinone] 1 alpha subcomplex assembly factor 3 [K09008]
- CREB5 (122904940): cyclic AMP-responsive element-binding protein 5 isoform X1 [K09047]
- CREB3L2 (122905111): cyclic AMP-responsive element-binding protein 3-like protein 2 isoform X1 [K09048]
- CREB3L3 (122910819): cyclic AMP-responsive element-binding protein 3-like protein 3 isoform X1 [K09048]
- CREB3L1 (122912878): cyclic AMP-responsive element-binding protein 3-like protein 1 [K09048]
- CREB3 (122917481): cyclic AMP-responsive element-binding protein 3 isoform X1 [K09048]
- CREB3L4 (122918221): cyclic AMP-responsive element-binding protein 3-like protein 4 isoform X1 [K09048]
- 122899450: adenylate cyclase type 10-like [K11265; EC 4.6.1.1]
- ADCY10 (122918111): adenylate cyclase type 10 [K11265; EC 4.6.1.1]
- ACTL6A (122908717): actin-like protein 6A [K11340]
- NDUFB11 (122897625): NADH dehydrogenase [ubiquinone] 1 beta subcomplex subunit 11, mitochondrial [K11351]
- NDUFA12 (122891747): NADH dehydrogenase [ubiquinone] 1 alpha subcomplex subunit 12 [K11352]
- NDUFA13 (122909517): NADH dehydrogenase [ubiquinone] 1 alpha subcomplex subunit 13 [K11353]
- SIRT6 (122909870): NAD-dependent protein deacetylase sirtuin-6 isoform X1 [K11416; EC 2.3.1.286]
- KDM1A (122899554): lysine-specific histone demethylase 1A isoform X1 [K11450; EC 1.14.99.66]
- SMARCA4 (122909718): transcription activator BRG1 isoform X1 [K11647; EC 5.6.2.-]
- SMARCA2 (122917737): probable global transcription activator SNF2L2 isoform X1 [K11647; EC 5.6.2.-]
- SMARCB1 (122903207): SWI/SNF-related matrix-associated actin-dependent regulator of chromatin subfamily B member 1 isoform X1 [K11648]
- SMARCC2 (122891825): SWI/SNF complex subunit SMARCC2 isoform X1 [K11649]
- SMARCC1 (122909472): SWI/SNF complex subunit SMARCC1 isoform X1 [K11649]
- SMARCD1 (122891192): SWI/SNF-related matrix-associated actin-dependent regulator of chromatin subfamily D member 1 [K11650]
- SMARCD3 (122905211): SWI/SNF-related matrix-associated actin-dependent regulator of chromatin subfamily D member 3 isoform X1 [K11650]
- SMARCD2 (122906085): SWI/SNF-related matrix-associated actin-dependent regulator of chromatin subfamily D member 2 [K11650]
- SMARCE1 (122906277): SWI/SNF-related matrix-associated actin-dependent regulator of chromatin subfamily E member 1 isoform X1 [K11651]
- 122916472: LOW QUALITY PROTEIN: SWI/SNF-related matrix-associated actin-dependent regulator of chromatin subfamily E member 1-like [K11651]
- ACTL6B (122895738): actin-like protein 6B isoform X1 [K11652]
- ARID1A (122899615): AT-rich interactive domain-containing protein 1A isoform X1 [K11653]
- ARID1B (122902979): AT-rich interactive domain-containing protein 1B isoform X1 [K11653]
- NPR1 (122918212): atrial natriuretic peptide receptor 1 isoform X1 [K12323; EC 4.6.1.2]
- NPPA (122899071): natriuretic peptide A [K12334]
- NPPB (122898574): natriuretic peptide B [K12335]
- FRS2 (122892365): fibroblast growth factor receptor substrate 2 [K12461]
- SLC25A29 (122893636): mitochondrial basic amino acids transporter [K15109]
- SLC25A20 (122909446): mitochondrial carnitine/acylcarnitine carrier protein [K15109]
- KDM3B (122891193): lysine-specific demethylase 3B isoform X1 [K15601; EC 1.14.11.65]
- KDM3A (122915066): lysine-specific demethylase 3A isoform X1 [K15601; EC 1.14.11.65]
- AKT1S1 (122911802): proline-rich AKT1 substrate 1 isoform X1 [K16184]
- BMP8A (122899791): bone morphogenetic protein 8 [K16622]
- BMP8B (122899799): bone morphogenetic protein 8 [K16622]
- PNPLA2 (122913231): patatin-like phospholipase domain-containing protein 2 [K16816; EC 3.1.1.3]
- 122919240: cytochrome c oxidase assembly protein COX18, mitochondrial isoform X1 [K17797]
- NDUFAF1 (122893643): NADH dehydrogenase [ubiquinone] 1 alpha subcomplex assembly factor 1 [K18159]
- NDUFAF2 (122889219): NADH dehydrogenase [ubiquinone] 1 alpha subcomplex assembly factor 2 [K18160]
- NDUFAF4 (122904459): NADH dehydrogenase [ubiquinone] 1 alpha subcomplex assembly factor 4 [K18161]
- NDUFAF5 (122916273): NADH dehydrogenase [ubiquinone] 1 alpha subcomplex assembly factor 5 [K18162; EC 2.1.1.-]
- NDUFAF6 (122904427): NADH dehydrogenase [ubiquinone] 1 alpha subcomplex assembly factor 6 [K18163]
- 122919226: NADH dehydrogenase [ubiquinone] 1 alpha subcomplex assembly factor 6 [K18163]
- NDUFAF7 (122915152): NADH dehydrogenase [ubiquinone] 1 alpha subcomplex assembly factor 7 [K18164]
- 122904643: cytochrome c oxidase assembly factor 1 [K18173]
- 122906175: cytochrome c oxidase assembly factor 3, animal type [K18175]
- 122914081: cytochrome c oxidase assembly factor 4 [K18177]
- 122916447: cytochrome c oxidase assembly factor 5 [K18178]
- 122900585: cytochrome c oxidase assembly factor 6 [K18179]
- 122899978: cytochrome c oxidase assembly factor 7 [K18180]
- 122894396: cytochrome c oxidase assembly protein subunit 16 [K18182]
- 122895585: cytochrome c oxidase assembly protein subunit 19 [K18183]
- PRKG2 (122889527): cGMP-dependent protein kinase 2 isoform X1 [K19477; EC 2.7.11.12]
- CPT1B (122891358): carnitine O-palmitoyltransferase 1, muscle isoform [K19523; EC 2.3.1.21]
- CPT1C (122911809): carnitine O-palmitoyltransferase 1, brain isoform isoform X1 [K19524; EC 2.3.1.21]
- DPF3 (122893629): zinc finger protein DPF3 [K22198]
- DPF1 (122911625): zinc finger protein neuro-d4 isoform X1 [K22198]
- KLB (122889395): beta-klotho [K22404]
- PRDM16 (122899361): histone-lysine N-methyltransferase PRDM16 [K22410; EC 2.1.1.367]
- ZNF516 (122902803): zinc finger protein 516 [K22411]
- FGF21 (122913879): fibroblast growth factor 21 [K22429]

The pathway described above: Thermogenesis - Neogale vison (American mink)
KEGG pathway nvs04714
Class: Organismal Systems > Environmental adaptation
